# Chromatin organisation > post-translational histone modification > histone deacetylation > HD1 histone deacetylase family

Organism: Citrus clementina
Source: MapMan bin assignment (PLAZA 5.0)

Chromatin organisation > post-translational histone modification > histone deacetylation > HD1 histone deacetylase family > class-I histone deacetylase activities (13):
- LOC18037688 (uncharacterized LOC18037688)
- LOC18046020 (histone deacetylase 6)
- LOC18034746 (histone deacetylase 19)
- LOC18040121 (paired amphipathic helix protein Sin3-like 2)
- LOC18046186 (uncharacterized LOC18046186)
- LOC18034323 (histone deacetylase 8)
- LOC18035836 (WD40 repeat-containing protein HOS15)
- LOC18046727 (histone deacetylase complex subunit SAP18)
- LOC18034716 (histone deacetylase 9)
- LOC18037687 (uncharacterized LOC18037687)
- LOC18045636 (uncharacterized LOC18045636)
- LOC18043714 (paired amphipathic helix protein Sin3-like 4)
- LOC18040696 (uncharacterized LOC18040696)

Chromatin organisation > post-translational histone modification > histone deacetylation > HD1 histone deacetylase family > class-II histone deacetylase (4):
LOC18034323 LOC18041873 LOC18048666 LOC18049031

Chromatin organisation > post-translational histone modification > histone deacetylation > HD1 histone deacetylase family > class-III histone deacetylase (1):
LOC18055472

Identifier: 12.3.2.1
Parent bin: Chromatin organisation > post-translational histone modification > histone deacetylation
Child terms with annotated genes: Chromatin organisation > post-translational histone modification > histone deacetylation > HD1 histone deacetylase family > class-I histone deacetylase activities (13); Chromatin organisation > post-translational histone modification > histone deacetylation > HD1 histone deacetylase family > class-II histone deacetylase (4); Chromatin organisation > post-translational histone modification > histone deacetylation > HD1 histone deacetylase family > class-III histone deacetylase (1)
